MapMan bin: Cytoskeleton organisation > actin and tubulin folding > CCT chaperonin folding complex > subunit alpha (CCT1)
Species: Lotus japonicus
Database: MapMan bin assignment (PLAZA 5.0)
Identifier: 20.3.1.1
Parent bin: Cytoskeleton organisation > actin and tubulin folding > CCT chaperonin folding complex

Genes assigned to this bin (1):
- Lj4g0002579
